# Vesicle trafficking > post-Golgi trafficking > vacuolar protein sorting > lytic vacuole sorting receptor (VSR)

Organism: Aegilops tauschii
Source: MapMan bin assignment (PLAZA 5.0)

Genes assigned to this bin (10):
- AET2Gv20212100
- AET4Gv20256800
- AET5Gv20379700
- AET7Gv21183900
- AET1Gv20325700
- AET2Gv20941500
- AET5Gv20151400
- AET2Gv20291700
- AET4Gv20451700
- AET7Gv20366700

Identifier: 22.3.3.1
Parent bin: Vesicle trafficking > post-Golgi trafficking > vacuolar protein sorting
